MapMan bin: Protein modification > lipidation
Species: Chlamydomonas reinhardtii
Database: MapMan bin assignment (PLAZA 5.0)
Identifier: 18.3
Parent bin: Protein modification
Child terms with annotated genes: Protein modification > lipidation > N-terminal myristoylation (1); Protein modification > lipidation > Cys-linked prenylation (3); Protein modification > lipidation > Cys-linked S-acylation (1); Protein modification > lipidation > glycophosphatidylinositol (GPI) anchor addition (11)

Protein modification > lipidation > N-terminal myristoylation (1):
- CHLRE_06g251100v5 (uncharacterized protein)

Protein modification > lipidation > Cys-linked prenylation (3):
CHLRE_01g016950v5 CHLRE_10g425200v5 CHLRE_14g612500v5

Protein modification > lipidation > Cys-linked S-acylation (1):
CHLRE_10g446700v5

Protein modification > lipidation > glycophosphatidylinositol (GPI) anchor addition (11):
CHLRE_01g055424v5, CHLRE_03g153800v5, CHLRE_14g616200v5, CHLRE_02g109850v5, CHLRE_03g150400v5, CHLRE_07g320650v5, CHLRE_10g441100v5, CHLRE_01g013400v5, CHLRE_06g300100v5, CHLRE_01g006800v5, CHLRE_12g511640v5
